purine and pyrimidine metabolism

Organism: Bacillus subtilis 168
Source: BsubCyc 2.6
This pathway was predicted computationally in this organism.

Identifier: P1-PWY
Pathway class: Metabolic Clusters; Pyrimidine Nucleotide Biosynthesis; Purine Nucleotide Salvage
Evidence: computational

Reactions in order:
1. uridine + H2O => D-ribofuranose + uracil (EC 3.2.2.3; URIDINE-NUCLEOSIDASE-RXN)
   no enzyme is linked to this step in the database
2. 5-phospho-α-D-ribose 1-diphosphate + uracil => diphosphate + UMP (EC 2.4.2.9; URACIL-PRIBOSYLTRANS-RXN)
   enzyme: uracil phosphoribosyltransferase, encoded by upp (BSU36890)
   enzyme: transcriptional attenuator and uracil phosphoribosyltransferase activity, encoded by pyrR (BSU15470)
3. H+ + UMP + ADP => uridine + ATP (EC 2.7.1.48; URIDINEKIN-RXN)
   enzyme: uridine kinase, encoded by udk (BSU27330)
4. uridine + ammonium <=> H+ + H2O + cytidine (EC 3.5.4.5; CYTIDEAM2-RXN)
   enzyme: cytidine/deoxycytidine deaminase, encoded by cdd (BSU25300)
5. cytidine + ATP => H+ + CMP + ADP (EC 2.7.1.48; CYTIKIN-RXN)
   no enzyme is linked to this step in the database
6. ATP + CMP => ADP + CDP (EC 2.7.4.14, 2.7.4.25; RXN-11832)
   enzyme: cytidylate kinase, encoded by cmk (BSU22890)
7. ATP + UMP => ADP + UDP (EC 2.7.4.22, 2.7.4.14; RXN-12002)
   no enzyme is linked to this step in the database
   follows step 2
8. guanosine + phosphate => α-D-ribose-1-phosphate + guanine (EC 2.4.2.15, 2.4.2.1; RXN0-5199)
   enzyme: purine nucleoside phosphorylase, encoded by pupG (BSU23490), deoD (BSU19630)
9. guanine + 5-phospho-α-D-ribose 1-diphosphate => GMP + diphosphate (EC 2.4.2.8; GUANPRIBOSYLTRAN-RXN)
   enzyme: hypoxanthine-guanine phosphoribosyltransferase, encoded by hprT (BSU00680)
10. GMP + ATP => GDP + ADP (EC 2.7.4.8; GUANYL-KIN-RXN)
   enzyme: guanylate kinase, encoded by gmk (BSU15680); inhibited by ppGpp; evidence: experimental, PMID 24722991
11. 2-deoxy-α-D-ribose 1-phosphate + thymine <=> phosphate + thymidine (EC 2.4.2.2, 2.4.2.4; THYM-PHOSPH-RXN)
   no enzyme is linked to this step in the database
12. thymidine + ATP => H+ + dTMP + ADP (EC 2.7.1.145, 2.7.1.21; THYKI-RXN)
   enzyme: thymidine kinase, encoded by tdk (BSU37060)
13. dTMP + 7,8-dihydrofolate <=> 5,10-methylenetetrahydrofolate + dUMP (EC 2.1.1.45; THYMIDYLATESYN-RXN)
   enzyme: thymidylate synthase A, encoded by thyA (BSU17680)
   enzyme: thymidylate synthase B, encoded by thyB (BSU21820)
14. ATP + dTMP => ADP + dTDP (EC 2.7.4.12, 2.7.4.13, 2.7.4.9; DTMPKI-RXN)
   enzyme: thymidylate kinase, encoded by tmk (BSU00280)
   follows step 12
15. adenosine + phosphate => α-D-ribose-1-phosphate + adenine (EC 2.4.2.1; ADENPHOSPHOR-RXN)
   no enzyme is linked to this step in the database
16. 5-phospho-α-D-ribose 1-diphosphate + adenine => AMP + diphosphate (EC 2.4.2.7; ADENPRIBOSYLTRAN-RXN)
   enzyme: adenine phosphoribosyltransferase, encoded by apt (BSU27610)
17. AMP + ATP => 2 ADP (EC 2.7.4.3; ADENYL-KIN-RXN)
   enzyme: adenylate kinase, encoded by adk (BSU01370)

Genes (15): upp, pyrR, udk, cdd, cmk, pupG, deoD, hprT, gmk, tdk, thyA, thyB, tmk, apt, adk
